Organism: Rheinheimera pacifica. Proteins placed by automatic annotation (unreviewed entries).

Sub-pathway: 3-deoxy-D-manno-octulosonate from D-ribulose 5-phosphate
Step 2 of 3: 3-deoxy-8-phosphooctulonate synthase (EC 2.5.1.55). Genes: kdsA (SAMN05660691_03333, A0A1H6MXT1)
  D-arabinose 5-phosphate + phosphoenolpyruvate + H2O = 3-deoxy-alpha-D-manno-2-octulosonate-8-phosphate + phosphate [RHEA:14053]

Pathway: 3-deoxy-D-manno-octulosonate biosynthesis (carbohydrate biosynthesis) in Rheinheimera pacifica.
